# Solute transport > carrier-mediated transport > MOP superfamily

Organism: Quercus lobata
Source: MapMan bin assignment (PLAZA 5.0)

Solute transport > carrier-mediated transport > MOP superfamily > MATE family (89):
QL09p015966, QL06p010128, LOC115975428, QL05p073654, QL08p064621, QL02p086737, QL01p002968, QL08p022286, LOC115995227, DTX35, QL04p054057, QL12p015442, LOC115987596, QL03p058257, QL10p027259, QL04p006546, QL06p047780, LOC115962700, QL08p022270, LOC115966271, LOC115973651, LOC115975624, QL08p033169, QL10p027283, LOC115974945,
QL01p002979, QL05p073623, QL12p015452, QL01p002890, QL04p045547, QL07p033976, QL03p058296, QL09p002233, QL07p016064, LOC115974268, QL06p012189, LOC115991589, QL03p058281, LOC115977386, LOC115967590, LOC115971805, LOC115957315, QL10p053976, LOC115968756, QL06p047772, QL02p002019, LOC115974168, LOC115953042, QL93p1961_0047, LOC115968753,
QL07p016202, QL02p096941, LOC115982476, QL07p016219, LOC115995374, LOC115978023, LOC115973578, QL02p059881, QL07p032455, QL01p004738, QL07p016268, LOC115963017, LOC115954154, QL05p073412, LOC115974607, QL10p061985, QL07p016033, QL01p002949, QL01p002988, LOC115982474, QL06p047712, QL01p002875, QL07p016051, LOC115974658, QL10p027278,
QL01p002932, LOC115987075, LOC115993098, QL02p049914, QL03p058273, LOC115974483, QL08p060183, ZF14, LOC115984475, LOC115968754, QL02p002150, QL08p033174, LOC115975749, QL08p060543

Solute transport > carrier-mediated transport > MOP superfamily > lipid-linked oligosaccharide transporter (RFT) (1):
- LOC115960834 (lipid transporter)

Identifier: 24.2.4
Parent bin: Solute transport > carrier-mediated transport
Child terms with annotated genes: Solute transport > carrier-mediated transport > MOP superfamily > MATE family (89); Solute transport > carrier-mediated transport > MOP superfamily > lipid-linked oligosaccharide transporter (RFT) (1)
